Organism: Methanosarcina thermophila TM-1. Proteins placed by automatic annotation (unreviewed entries).

Sub-pathway: 4-methyl-5-(2-phosphoethyl)-thiazole from 5-(2-hydroxyethyl)-4-methylthiazole
Step 1 of 1: hydroxyethylthiazole kinase (EC 2.7.1.50). Genes: thiM (MSTHT_0330, A0A0E3NA47)
  5-(2-hydroxyethyl)-4-methylthiazole + ATP = 4-methyl-5-(2-phosphooxyethyl)-thiazole + ADP + H(+) [RHEA:24212]

Sub-pathway: thiamine phosphate from 4-amino-2-methyl-5-diphosphomethylpyrimidine and 4-methyl-5-(2-phosphoethyl)-thiazole
Step 1 of 1: thiamine phosphate synthase (EC 2.5.1.3). Genes: thiE (MSTHT_0331, A0A0E3H8C0)
  2-[(2R,5Z)-2-carboxy-4-methylthiazol-5(2H)-ylidene]ethyl phosphate + 4-amino-2-methyl-5-(diphosphooxymethyl)pyrimidine + 2 H(+) = thiamine phosphate + CO2 + diphosphate [RHEA:47844]
  2-(2-carboxy-4-methylthiazol-5-yl)ethyl phosphate + 4-amino-2-methyl-5-(diphosphooxymethyl)pyrimidine + 2 H(+) = thiamine phosphate + CO2 + diphosphate [RHEA:47848]
  4-methyl-5-(2-phosphooxyethyl)-thiazole + 4-amino-2-methyl-5-(diphosphooxymethyl)pyrimidine + H(+) = thiamine phosphate + diphosphate [RHEA:22328]

Sub-pathway: thiamine diphosphate from thiamine phosphate
Step 1 of 1: thiamine-phosphate kinase (EC 2.7.4.16). Genes: thiL (MSTHT_1865, A0A0E3N9W1)
  thiamine phosphate + ATP = thiamine diphosphate + ADP [RHEA:15913]

Not placed at a step:
Member: tRNA uracil 4-sulfurtransferase (EC 2.8.1.4). Genes: thiI (MSTHT_0941, A0A0E3H8P2)
  [ThiI sulfur-carrier protein]-S-sulfanyl-L-cysteine + a uridine in tRNA + 2 reduced [2Fe-2S]-[ferredoxin] + ATP + H(+) = [ThiI sulfur-carrier protein]-L-cysteine + a 4-thiouridine in tRNA + 2 oxidized [2Fe-2S]-[ferredoxin] + AMP + diphosphate [RHEA:24176]
  [ThiS sulfur-carrier protein]-C-terminal Gly-Gly-AMP + S-sulfanyl-L-cysteinyl-[cysteine desulfurase] + AH2 = [ThiS sulfur-carrier protein]-C-terminal-Gly-aminoethanethioate + L-cysteinyl-[cysteine desulfurase] + A + AMP + 2 H(+) [RHEA:43340]
Member: phosphomethylpyrimidine synthase (EC 4.1.99.17). Genes: thiC (MSTHT_0075, A0A0E3NCS7), thiC (MSTHT_1607, A0A0E3NEY8)
  5-amino-1-(5-phospho-beta-D-ribosyl)imidazole + S-adenosyl-L-methionine = 4-amino-2-methyl-5-(phosphooxymethyl)pyrimidine + CO + 5'-deoxyadenosine + formate + L-methionine + 3 H(+) [RHEA:24840]
Member: sulfide-dependent adenosine diphosphate thiazole synthase (EC 2.4.2.59). Genes: thi4 (MSTHT_0054, A0A0E3KNQ7)
  hydrogen sulfide + glycine + NAD(+) = ADP-5-ethyl-4-methylthiazole-2-carboxylate + nicotinamide + 3 H2O + H(+) [RHEA:55704]

Pathway: thiamine diphosphate biosynthesis (cofactor biosynthesis) in Methanosarcina thermophila TM-1.
